A KEGG organism pathway
Organism: Stutzerimonas frequens (Prokaryotes > Bacteria > other Gammaproteobacteria > Stutzerimonas)
Derived from the reference map by orthology, which does not show that the pathway is active here.
Only part of this genome's gene assignments is listed here.

## Genes
- groL (DM292_02935): chaperonin GroEL [K04077; EC 5.6.1.7]
- groL (DM292_08790): chaperonin GroEL [K04077; EC 5.6.1.7]

Name of this pathway: Integrated stress response (ISR) signaling pathway - Stutzerimonas frequens
KEGG pathway psed04156
Class: Cellular Processes > Cell growth and death
